MapMan bin: RNA processing > RNA modification > N6-threonylcarbamoylation > mitochondrial tRNA threonylcarbamoyl transferase
Species: Trochodendron aralioides
Database: MapMan bin assignment (PLAZA 5.0)
Identifier: 16.5.2.3
Parent bin: RNA processing > RNA modification > N6-threonylcarbamoylation

Genes assigned to this bin (3):
- TAR374G0513
- TAR374G1545
- TAR375G0004
